A KEGG organism pathway
Organism: Perca fluviatilis (European perch) (Eukaryotes > Animals > Fishes > other Teleostei)
The steps and any description are KEGG's general ones. This genome's genes are matched to them by orthology.
Only part of this genome's gene assignments is listed here.

[Interactions and regulation (reference wiring, genes placed by orthology)]
casp3a inhibits atp8a2 group (atp8a2, atp8a1, atp11a, atp11b, atp11c, 120569986 [ATP11]).
atp8a2 group binds cdc50aa/tmem30b/120547298 [TMEM30].
atp8a2 group changes state to Phosphatidylserine.
ATP binds p2ry2.1.
UTP binds p2ry2.1.
Sphingosine 1-phosphate binds s1pr1.
s1pr1 activates nfatc1 group (nfatc1, nfatc3a, nfatc4, 120563147 [NFATC1]).
nfatc1 group induces expression of hif1aa/arnt.
ano3 group (ano3, ano5b, ano5a, ano9b, 120564059 [ANO9]) changes state to Phosphatidylserine.
Phosphatidylserine binds mfge8b/120556258 [MFGE8].
calr/120568289 [CALR] binds lrp1ab/120556827 [LRP1].
itgb5 binds 120561713 [PTK2].
120547056 [AXL] binds elmo1.
tyro3 binds elmo1.
jak2a/jak2b phosphorylates mapk1/mapk3.
mapk1/mapk3 activates cebpb.
cebpb induces expression of pparg.
pparg binds rxraa.
pparg induces expression of mfge8b/120556258 [MFGE8].
map2k1/map2k2a/map2k2b phosphorylates mapk1/mapk3.
mapk1/mapk3 indirectly induces expression of ptgs2b and atp2a3 group (atp2a3, atp2a2b, atp2a1l, atp2a2a, atp2a1, si:dkey-28b4.8).
ptgs2b indirectly activates Prostaglandin E2.
Prostaglandin E2 activates ptger4c.
ptger4c indirectly activates creb1b/120554156 [CREB1].
atp2a3 group indirectly inhibits camk2a group (camk2a, camk2b2, camk2g2, camk2d2, camk2b1, camk2d1, 120551205 [CAMK2]).
camk2a group phosphorylates mapk11 group (mapk11, mapk14b, mapk14a, mapk13, mapk12a, 120553798 [P38]).
mapk11 group phosphorylates mapkapk2a.
mapkapk2a changes state to alox5a (phosphorylation).
rab5ab group (rab5ab, rab5aa, rab5b, rab5c, 120551708 [RAB5C]) binds tgfbrap1 group (tgfbrap1, vps11, vps16, vps18, vps33a).
dusp4 group (dusp4, dusp7, dusp2, dusp8a, dusp5, 120559823 [DUSP2S]) inhibits mapk1/mapk3.
vps11 group (vps11, vps16, vps18, vps33a, vps39, vps41) binds rab7a/120557902 [RAB7A].
lipf activates nr1h3 and ppardb/pparg.
pla2g15 activates ppardb/pparg.

[Genes]
alox5a (120548044): arachidonate 5-lipoxygenase [K00461; EC 1.13.11.34]
lipf (120551399): lysosomal acid lipase/cholesteryl ester hydrolase [K01052; EC 3.1.1.13]
arg2 (120549756): arginase [K01476; EC 3.5.3.1]
odc1 (120549381): ornithine decarboxylase [K01581; EC 4.1.1.17]
casp3a (120571561): caspase 3 [K02187; EC 3.4.22.56]
120567423: pannexin 1 [K03443]
ptger4c (120568648): prostaglandin E receptor 4 [K04261]
p2ry2.1 (120572757): P2Y purinoceptor 2 [K04269]
s1pr1 (120565429): sphingosine 1-phosphate receptor 1 [K04288]
map2k1 (120563377): mitogen-activated protein kinase kinase 1 [K04368; EC 2.7.12.2]
map2k2a (120565828): mitogen-activated protein kinase kinase 2 [K04369; EC 2.7.12.2]
map2k2b (120568746): mitogen-activated protein kinase kinase 2 [K04369; EC 2.7.12.2]
mapk1 (120560716): mitogen-activated protein kinase 1/3 [K04371; EC 2.7.11.24]
mapk3 (120574769): mitogen-activated protein kinase 1/3 [K04371; EC 2.7.11.24]
casp7 (120551171): caspase 7 [K04397; EC 3.4.22.60]
120543747: C-crk adapter molecule crk [K04438]
crkl (120545742): C-crk adapter molecule crk [K04438]
crk (120574169): C-crk adapter molecule crk [K04438]
mapk11 (120553564): p38 MAP kinase [K04441; EC 2.7.11.24]
120553798: p38 MAP kinase [K04441; EC 2.7.11.24]
mapk14b (120556985): p38 MAP kinase [K04441; EC 2.7.11.24]
mapk14a (120559267): p38 MAP kinase [K04441; EC 2.7.11.24]
mapk13 (120559732): p38 MAP kinase [K04441; EC 2.7.11.24]
mapk12a (120563566): p38 MAP kinase [K04441; EC 2.7.11.24]
mapkapk2a (120557197): mitogen-activated protein kinase-activated protein kinase 2 [K04443; EC 2.7.11.1]
120563147: nuclear factor of activated T-cells, cytoplasmic 1 [K04446]
nfatc1 (120571857): nuclear factor of activated T-cells, cytoplasmic 1 [K04446]
jak2a (120545534): Janus kinase 2 [K04447; EC 2.7.10.2]
jak2b (120560583): Janus kinase 2 [K04447; EC 2.7.10.2]
dusp4 (120545510): dual specificity protein phosphatase [K04459; EC 3.1.3.16, 3.1.3.48]
dusp7 (120557785): dual specificity protein phosphatase [K04459; EC 3.1.3.16, 3.1.3.48]
120559823: dual specificity protein phosphatase [K04459; EC 3.1.3.16, 3.1.3.48]
dusp2 (120560364): dual specificity protein phosphatase [K04459; EC 3.1.3.16, 3.1.3.48]
dusp8a (120563838): dual specificity protein phosphatase [K04459; EC 3.1.3.16, 3.1.3.48]
dusp5 (120565071): dual specificity protein phosphatase [K04459; EC 3.1.3.16, 3.1.3.48]
ppardb (120559482): peroxisome proliferator-activated receptor delta [K04504]
camk2a (120544144): calcium/calmodulin-dependent protein kinase (CaM kinase) II [K04515; EC 2.7.11.17]
camk2b2 (120545415): calcium/calmodulin-dependent protein kinase (CaM kinase) II [K04515; EC 2.7.11.17]
camk2g2 (120548088): calcium/calmodulin-dependent protein kinase (CaM kinase) II [K04515; EC 2.7.11.17]
120551205: calcium/calmodulin-dependent protein kinase (CaM kinase) II [K04515; EC 2.7.11.17]
camk2d2 (120558051): calcium/calmodulin-dependent protein kinase (CaM kinase) II [K04515; EC 2.7.11.17]
camk2b1 (120560094): calcium/calmodulin-dependent protein kinase (CaM kinase) II [K04515; EC 2.7.11.17]
camk2d1 (120572448): calcium/calmodulin-dependent protein kinase (CaM kinase) II [K04515; EC 2.7.11.17]
120556827: low-density lipoprotein receptor-related protein 1 (alpha-2-macroglobulin receptor) [K04550]
lrp1ab (120559629): low-density lipoprotein receptor-related protein 1 (alpha-2-macroglobulin receptor) [K04550]
sphk2 (120562240): sphingosine kinase [K04718; EC 2.7.1.91]
120574881: sphingosine kinase [K04718; EC 2.7.1.91]
120547056: AXL receptor tyrosine kinase [K05115; EC 2.7.10.1]
tyro3 (120549805): TYRO3 protein tyrosine kinase 3 [K05116; EC 2.7.10.1]
120561713: focal adhesion kinase 1 [K05725; EC 2.7.10.2]
atp2a3 (120543904): P-type Ca2+ transporter type 2A [K05853; EC 7.2.2.10]
atp2a2b (120544899): P-type Ca2+ transporter type 2A [K05853; EC 7.2.2.10]
atp2a1l (120550986): P-type Ca2+ transporter type 2A [K05853; EC 7.2.2.10]
atp2a2a (120560603): P-type Ca2+ transporter type 2A [K05853; EC 7.2.2.10]
si:dkey-28b4.8 (120564342): P-type Ca2+ transporter type 2A [K05853; EC 7.2.2.10]
atp2a1 (120574410): P-type Ca2+ transporter type 2A [K05853; EC 7.2.2.10]
120554156: cyclic AMP-responsive element-binding protein 1 [K05870]
creb1b (120570463): cyclic AMP-responsive element-binding protein 1 [K05870]
adam17a (120548678): disintegrin and metalloproteinase domain-containing protein 17 [K06059; EC 3.4.24.86]
pla2g15 (120564226): lysophospholipase III [K06129; EC 3.1.1.5]
itgb5 (120569815): integrin beta 5 [K06588]
adam10a (120555648): disintegrin and metalloproteinase domain-containing protein 10 [K06704; EC 3.4.24.81]
120564004: disintegrin and metalloproteinase domain-containing protein 10 [K06704; EC 3.4.24.81]
si:ch1073-396h14.1 (120565720): disintegrin and metalloproteinase domain-containing protein 10 [K06704; EC 3.4.24.81]
adam9a (120560828): disintegrin and metalloproteinase domain-containing protein 9 [K06834; EC 3.4.24.-]
ptpn11a (120545755): tyrosine-protein phosphatase non-receptor type 11 [K07293; EC 3.1.3.48]
ptpn11b (120559737): tyrosine-protein phosphatase non-receptor type 11 [K07293; EC 3.1.3.48]
slc2a1b (120557428): MFS transporter, SP family, solute carrier family 2 (facilitated glucose transporter), member 1 [K07299]
120559905: MFS transporter, SP family, solute carrier family 2 (facilitated glucose transporter), member 1 [K07299]
rab14l (120544984): Ras-related protein Rab-14 [K07881]
120560836: Ras-related protein Rab-14 [K07881]
rab5ab (120562886): Ras-related protein Rab-5A [K07887]
rab5aa (120571291): Ras-related protein Rab-5A [K07887]
rab5b (120569319): Ras-related protein Rab-5B [K07888]
120551708: Ras-related protein Rab-5C [K07889]
rab5c (120574049): Ras-related protein Rab-5C [K07889]
rab7a (120557526): Ras-related protein Rab-7A [K07897; EC 3.6.5.2]
120557902: Ras-related protein Rab-7A [K07897; EC 3.6.5.2]
calr (120565296): calreticulin [K08057]
120568289: calreticulin [K08057]
hif1aa (120549074): hypoxia-inducible factor 1 alpha [K08268]
rxraa (120545045): retinoid X receptor alpha [K08524]
pparg (120557540): peroxisome proliferator-activated receptor gamma [K08530]
nr1h3 (120555720): liver X receptor alpha [K08536]
120551302: carnitine O-palmitoyltransferase 1, liver isoform [K08765; EC 2.3.1.21]
cpt1b (120563647): carnitine O-palmitoyltransferase 1, liver isoform [K08765; EC 2.3.1.21]
cpt1ab (120564407): carnitine O-palmitoyltransferase 1, liver isoform [K08765; EC 2.3.1.21]
cpt1a2b (120574689): carnitine O-palmitoyltransferase 1, liver isoform [K08765; EC 2.3.1.21]
arnt (120561959): aryl hydrocarbon receptor nuclear translocator [K09097]
cebpb (120559250): CCAAT/enhancer binding protein (C/EBP), beta [K10048]
ch25hl2 (120545764): cholesterol 25-hydroxylase [K10223; EC 1.14.99.38]
ch25hl1.2 (120563502): cholesterol 25-hydroxylase [K10223; EC 1.14.99.38]
ptgs2b (120565849): prostaglandin-endoperoxide synthase 2 [K11987; EC 1.14.99.1]
elmo1 (120571125): engulfment and cell motility protein 1 [K12366]
sgk2b (120561692): serum/glucocorticoid-regulated kinase 1 [K13302; EC 2.7.11.1]
si:ch211-195b13.1 (120570758): serum/glucocorticoid-regulated kinase 1 [K13302; EC 2.7.11.1]
atp8a2 (120551885): phospholipid-transporting ATPase [K14802; EC 7.6.2.1]
atp8a1 (120567150): phospholipid-transporting ATPase [K14802; EC 7.6.2.1]
pla2g6 (120552260): calcium-independent phospholipase A2 [K16343; EC 3.1.1.4]
thbs1b (120546999): thrombospondin 1 [K16857]
120549428: thrombospondin 1 [K16857]
120556258: lactadherin [K17253]
mfge8b (120563843): lactadherin [K17253]
nfatc3a (120555863): nuclear factor of activated T-cells, cytoplasmic 3 [K17333]
nfatc4 (120568438): nuclear factor of activated T-cells, cytoplasmic 4 [K17334]
ano5b (120556044): anoctamin-5 [K19480]
ano5a (120564054): anoctamin-5 [K19480]
ano3 (120564053): anoctamin-3 [K19498]
ano9b (120556099): anoctamin-9 [K19503]
120564059: anoctamin-9 [K19503]
tgfbrap1 (120555563): vacuolar protein sorting-associated protein 3 [K20177]
vps11 (120544189): vacuolar protein sorting-associated protein 11 [K20179]
vps16 (120554355): vacuolar protein sorting-associated protein 16 [K20180]
vps18 (120546512): vacuolar protein sorting-associated protein 18 [K20181]
vps33a (120561411): vacuolar protein sorting-associated protein 33A [K20182]
vps39 (120549641): Vam6/Vps39-like protein vacuolar protein sorting-associated protein 39 [K20183]
vps41 (120552663): vacuolar protein sorting-associated protein 41 [K20184]
120556187: multiple epidermal growth factor-like domains protein 10/11 [K24068]
megf11 (120564705): multiple epidermal growth factor-like domains protein 10/11 [K24068]
atp11a (120554327): phospholipid-transporting ATPase [K26934; EC 7.6.2.1]
atp11b (120565622): phospholipid-transporting ATPase [K26934; EC 7.6.2.1]
atp11c (120566278): phospholipid-transporting ATPase [K26934; EC 7.6.2.1]
120569986: phospholipid-transporting ATPase [K26934; EC 7.6.2.1]
120547298: cell cycle control protein 50 [K26935]
cdc50aa (120549704): cell cycle control protein 50 [K26935]
tmem30b (120549752): cell cycle control protein 50 [K26935]

This pathway is Efferocytosis - Perca fluviatilis (European perch).
KEGG pathway pflt04148
Class: Cellular Processes > Transport and catabolism
